Pathway: Secondary bile acid biosynthesis - Parabacteroides sp. CT06
KEGG pathway parc00121
Organism: Parabacteroides sp. CT06 (Prokaryotes > Bacteria > Bacteroidota > Parabacteroides)
The steps and any description are KEGG's general ones. This genome's genes are matched to them by orthology.
Class: Metabolism > Lipid metabolism

[Genes]
  CI960_12015: linear amide C-N hydrolase [K01442; EC 3.5.1.24]
